Glycine cleavage in Picrophilus oshimae DSM 9789 DSM 9790

Genome GCF_000008265.1 (Thermoplasmatota); 5 of 5 orthologous groups present.

- GcvP1, Glycine cleavage system protein P (pyridoxal-binding), N-terminal domain (COG0403; EC 1.4.4.2): PTO_RS06145 (WP_011177971.1, 429 aa)
- GcvP2, Glycine cleavage system protein P (pyridoxal-binding), C-terminal domain (COG1003; EC 1.4.4.2): PTO_RS06150 (WP_011177972.1, 465 aa)
- GcvT, Glycine cleavage system protein T (aminomethyltransferase) (COG0404; EC 2.1.2.10): PTO_RS02655 (WP_011177304.1, 365 aa)
- GcvH, Glycine cleavage system protein H (lipoate-binding) (COG0509): PTO_RS03305 (WP_011177425.1, 124 aa)
- Lpd, Dihydrolipoyl dehydrogenase (COG1249; EC 1.8.1.4): PTO_RS01380 (WP_011177065.1, 446 aa), PTO_RS02875 (WP_011177347.1, 426 aa), PTO_RS04690 (WP_011177688.1, 446 aa)
